Chromatin organisation > DNA methylation > ROS1-mediated DNA demethylation > ROS1-recruitment complex
Tarenaya hassleriana, MapMan bin assignment (PLAZA 5.0)

Identifier: 12.5.3.2
Parent bin: Chromatin organisation > DNA methylation > ROS1-mediated DNA demethylation
Child terms with annotated genes: Chromatin organisation > DNA methylation > ROS1-mediated DNA demethylation > ROS1-recruitment complex > methylation reader component MBD7 (1); Chromatin organisation > DNA methylation > ROS1-mediated DNA demethylation > ROS1-recruitment complex > component IDM1 (1); Chromatin organisation > DNA methylation > ROS1-mediated DNA demethylation > ROS1-recruitment complex > component IDM2/IDM3 (2); Chromatin organisation > DNA methylation > ROS1-mediated DNA demethylation > ROS1-recruitment complex > transposon-derived factor HDP1 (1); Chromatin organisation > DNA methylation > ROS1-mediated DNA demethylation > ROS1-recruitment complex > transposon-derived factor HDP2 (1)

Chromatin organisation > DNA methylation > ROS1-mediated DNA demethylation > ROS1-recruitment complex > methylation reader component MBD7 (1):
THA.LOC104810806

Chromatin organisation > DNA methylation > ROS1-mediated DNA demethylation > ROS1-recruitment complex > component IDM1 (1):
- THA.LOC104810441

Chromatin organisation > DNA methylation > ROS1-mediated DNA demethylation > ROS1-recruitment complex > component IDM2/IDM3 (2):
THA.LOC104812004 THA.LOC104805868

Chromatin organisation > DNA methylation > ROS1-mediated DNA demethylation > ROS1-recruitment complex > transposon-derived factor HDP1 (1):
THA.LOC104817664

Chromatin organisation > DNA methylation > ROS1-mediated DNA demethylation > ROS1-recruitment complex > transposon-derived factor HDP2 (1):
- THA.LOC104803585
